Pathway: Tyrosine metabolism - Acetivibrio clariflavus
KEGG pathway ccl00350
Organism: Acetivibrio clariflavus (Prokaryotes > Bacteria > Clostridia > Acetivibrio)
The steps and any description are KEGG's general ones. This genome's genes are matched to them by orthology.
Class: Metabolism > Amino acid metabolism

Reactions
  L-Tyrosine <=> 3-(4-Hydroxyphenyl)pyruvate. L-Tyrosine + 2-Oxoglutarate <=> 3-(4-Hydroxyphenyl)pyruvate + L-Glutamate (R00734, EC 2.6.1.1, 2.6.1.9). Catalysed by aspartate aminotransferase: Clocl_1804; histidinol-phosphate aminotransferase: Clocl_3928; aspartate aminotransferase: Clocl_2562.
  L-Tyrosine <=> Phenol. L-Tyrosine + H2O <=> Phenol + Pyruvate + Ammonia (R00728, EC 4.1.99.2). Catalysed by tyrosine phenol-lyase: Clocl_1892.
  Tyramine => 4-Hydroxyphenylacetaldehyde. Tyramine + H2O + Oxygen <=> 4-Hydroxyphenylacetaldehyde + Ammonia + Hydrogen peroxide (R02382, EC 1.4.3.4). Catalysed by monoamine oxidase: Clocl_0905.
  Dopamine => 3,4-Dihydroxyphenylacetaldehyde. Dopamine + H2O + Oxygen <=> 3,4-Dihydroxyphenylacetaldehyde + Ammonia + Hydrogen peroxide (R04300, EC 1.4.3.4). Catalysed by monoamine oxidase: Clocl_0905.
  3-Methoxytyramine => 3-Methoxy-4-hydroxyphenylacetaldehyde. 3-Methoxytyramine + H2O + Oxygen <=> 3-Methoxy-4-hydroxyphenylacetaldehyde + Hydrogen peroxide + Ammonia (R04890, EC 1.4.3.4). Catalysed by monoamine oxidase: Clocl_0905.
  L-Noradrenaline => 3,4-Dihydroxymandelaldehyde. L-Noradrenaline + H2O + Oxygen <=> 3,4-Dihydroxymandelaldehyde + Ammonia + Hydrogen peroxide (R02532, EC 1.4.3.4). Catalysed by monoamine oxidase: Clocl_0905.
  L-Normetanephrine => 3-Methoxy-4-hydroxyphenylglycolaldehyde. L-Normetanephrine + H2O + Oxygen <=> 3-Methoxy-4-hydroxyphenylglycolaldehyde + Ammonia + Hydrogen peroxide (R04893, EC 1.4.3.4). Catalysed by monoamine oxidase: Clocl_0905.
  L-Adrenaline => 3,4-Dihydroxymandelaldehyde. L-Adrenaline + H2O + Oxygen <=> 3,4-Dihydroxymandelaldehyde + Methylamine + Hydrogen peroxide (R02919, EC 1.4.3.4). Catalysed by monoamine oxidase: Clocl_0905.
  L-Metanephrine => 3-Methoxy-4-hydroxyphenylglycolaldehyde. L-Metanephrine + H2O + Oxygen <=> 3-Methoxy-4-hydroxyphenylglycolaldehyde + Hydrogen peroxide + Methylamine (R04894, EC 1.4.3.4). Catalysed by monoamine oxidase: Clocl_0905.
  3,4-Dihydroxyphenylethyleneglycol <=> 3,4-Dihydroxymandelaldehyde. 3,4-Dihydroxyphenylethyleneglycol + NAD+ <=> 3,4-Dihydroxymandelaldehyde + NADH + H+ (R04880, EC 1.1.1.1). Catalysed by acetaldehyde dehydrogenase / alcohol dehydrogenase: Clocl_0117.
